Valine, leucine and isoleucine degradation - Comamonas thiooxydans
KEGG pathway ctt00280
Organism: Comamonas thiooxydans (Prokaryotes > Bacteria > Betaproteobacteria > Comamonas)
The steps and any description are KEGG's general ones. This genome's genes are matched to them by orthology.
Class: Metabolism > Amino acid metabolism

[Leucine degradation, leucine => acetoacetate + acetyl-CoA (module M00036, partly present)]
Step 1: L-Leucine <=> 4-Methyl-2-oxopentanoate. L-Leucine + 2-Oxoglutarate <=> 4-Methyl-2-oxopentanoate + L-Glutamate (R01090, EC 2.6.1.42). Catalysed by branched-chain amino acid aminotransferase: CtCNB1_0117.
Step 2: 4-Methyl-2-oxopentanoate + Enzyme N6-(lipoyl)lysine => [Dihydrolipoyllysine-residue (2-methylpropanoyl)transferase] S-(3-methylbutanoyl)dihydrolipoyllysine. Reaction R07601 then R07602. No gene is listed for this step.
Step 3: [Dihydrolipoyllysine-residue (2-methylpropanoyl)transferase] S-(3-methylbutanoyl)dihydrolipoyllysine => 3-Methylbutanoyl-CoA + Enzyme N6-(dihydrolipoyl)lysine. Reaction R04097. No gene is listed for this step.
Step 4: Enzyme N6-(dihydrolipoyl)lysine => Enzyme N6-(lipoyl)lysine. Enzyme N6-(dihydrolipoyl)lysine + NAD+ <=> Enzyme N6-(lipoyl)lysine + NADH + H+ (R07618, EC 1.8.1.4). Catalysed by dihydrolipoyl dehydrogenase: CtCNB1_2134, CtCNB1_2250.
Step 5: From the product of step 3: 3-Methylbutanoyl-CoA => 3-Methylcrotonyl-CoA. 3-Methylbutanoyl-CoA + FAD <=> 3-Methylcrotonyl-CoA + FADH2 (R04095, EC 1.3.8.4, 1.3.8.7). Catalysed by acyl-CoA dehydrogenase: CtCNB1_0221, CtCNB1_1710, CtCNB1_1722, CtCNB1_2199, CtCNB1_2794, CtCNB1_2982, CtCNB1_3066, CtCNB1_3067; isovaleryl-CoA dehydrogenase: CtCNB1_0484.
Step 6: 3-Methylcrotonyl-CoA => 3-Methylglutaconyl-CoA. ATP + 3-Methylcrotonyl-CoA + HCO3- <=> ADP + Orthophosphate + 3-Methylglutaconyl-CoA (R04138, EC 6.4.1.4). Catalysed by 3-methylcrotonyl-CoA carboxylase alpha subunit: CtCNB1_0507; 3-methylcrotonyl-CoA carboxylase beta subunit: CtCNB1_0503.
Step 7: 3-Methylglutaconyl-CoA <=> (S)-3-Hydroxy-3-methylglutaryl-CoA. (S)-3-Hydroxy-3-methylglutaryl-CoA <=> 3-Methylglutaconyl-CoA + H2O (R02085, EC 4.2.1.18). Catalysed by methylglutaconyl-CoA hydratase: CtCNB1_0505.
Step 8: (S)-3-Hydroxy-3-methylglutaryl-CoA => Acetoacetate. (S)-3-Hydroxy-3-methylglutaryl-CoA <=> Acetyl-CoA + Acetoacetate (R01360, EC 4.1.3.4). Catalysed by hydroxymethylglutaryl-CoA lyase: CtCNB1_0509, CtCNB1_1672, CtCNB1_1781, CtCNB1_3122.

[Propanoyl-CoA metabolism, propanoyl-CoA => succinyl-CoA (module M00741, partly present)]
Step 1: Propanoyl-CoA => (S)-Methylmalonyl-CoA. ATP + Propanoyl-CoA + HCO3- <=> ADP + Orthophosphate + (S)-Methylmalonyl-CoA (R01859, EC 6.4.1.3). Catalysed by propionyl-CoA carboxylase alpha subunit: CtCNB1_2323; propionyl-CoA carboxylase beta subunit: CtCNB1_2324; acetyl-CoA/propionyl-CoA/long-chain acyl-CoA carboxylase, biotin carboxylase, biotin carboxyl carrier protein: CtCNB1_0569.
Step 2: (S)-Methylmalonyl-CoA <=> (R)-Methylmalonyl-CoA. Reaction R02765. No gene is listed for this step.
Step 3: (R)-Methylmalonyl-CoA <=> Succinyl-CoA (R00833, EC 5.4.99.2). Catalysed by methylmalonyl-CoA mutase: CtCNB1_2326.

[Further reactions]
(S)-2-Methylbutanoyl-CoA => 2-Methylbut-2-enoyl-CoA. (S)-2-Methylbutanoyl-CoA + Acceptor <=> 2-Methylbut-2-enoyl-CoA + Reduced acceptor (R03172, EC 1.3.8.1, 1.3.8.7). Catalysed by butyryl-CoA dehydrogenase: CtCNB1_0491; acyl-CoA dehydrogenase: CtCNB1_0221, CtCNB1_1710, CtCNB1_1722, CtCNB1_2199, CtCNB1_2794, CtCNB1_2982, CtCNB1_3066, CtCNB1_3067.
2-Methylbut-2-enoyl-CoA => (2S,3S)-3-Hydroxy-2-methylbutanoyl-CoA. (2S,3S)-3-Hydroxy-2-methylbutanoyl-CoA <=> 2-Methylbut-2-enoyl-CoA + H2O (R04204, EC 4.2.1.17). Catalysed by enoyl-CoA hydratase: CtCNB1_1329, CtCNB1_4056; 3-hydroxyacyl-CoA dehydrogenase / enoyl-CoA hydratase / 3-hydroxybutyryl-CoA epimerase: CtCNB1_1297.
(2S,3S)-3-Hydroxy-2-methylbutanoyl-CoA <=> 2-Methylacetoacetyl-CoA. (2S,3S)-3-Hydroxy-2-methylbutanoyl-CoA + NAD+ <=> 2-Methylacetoacetyl-CoA + NADH + H+ (R04203, EC 1.1.1.35). Catalysed by 3-hydroxyacyl-CoA dehydrogenase / enoyl-CoA hydratase / 3-hydroxybutyryl-CoA epimerase: CtCNB1_1297.
2-Methylacetoacetyl-CoA => Propanoyl-CoA + Acetyl-CoA. Propanoyl-CoA + Acetyl-CoA <=> CoA + 2-Methylacetoacetyl-CoA (R00927, EC 2.3.1.16). Catalysed by acetyl-CoA acyltransferase: CtCNB1_1283, CtCNB1_1291, CtCNB1_2926, CtCNB1_2953, CtCNB1_3762, CtCNB1_4203.
Acetyl-CoA <=> Acetoacetyl-CoA. 2 Acetyl-CoA <=> CoA + Acetoacetyl-CoA (R00238, EC 2.3.1.16, 2.3.1.9). Catalysed by acetyl-CoA C-acetyltransferase: CtCNB1_1283, CtCNB1_1291, CtCNB1_2953, CtCNB1_3762, CtCNB1_0030, CtCNB1_0487, CtCNB1_1296, CtCNB1_2056, CtCNB1_2351; acetyl-CoA acyltransferase: CtCNB1_1283, CtCNB1_1291, CtCNB1_2926, CtCNB1_2953, CtCNB1_3762, CtCNB1_4203.
2-Methylpropanoyl-CoA => 2-Methylprop-2-enoyl-CoA. 2-Methylpropanoyl-CoA + Acceptor <=> 2-Methylprop-2-enoyl-CoA + Reduced acceptor (R02661, EC 1.3.8.1, 1.3.8.7). Catalysed by butyryl-CoA dehydrogenase: CtCNB1_0491; acyl-CoA dehydrogenase: CtCNB1_0221, CtCNB1_1710, CtCNB1_1722, CtCNB1_2199, CtCNB1_2794, CtCNB1_2982, CtCNB1_3066, CtCNB1_3067.
2-Methylprop-2-enoyl-CoA => (S)-3-Hydroxyisobutyryl-CoA. 2-Methylprop-2-enoyl-CoA + H2O <=> (S)-3-Hydroxyisobutyryl-CoA (R04224, EC 4.2.1.17). Catalysed by enoyl-CoA hydratase: CtCNB1_1329, CtCNB1_4056; 3-hydroxyacyl-CoA dehydrogenase / enoyl-CoA hydratase / 3-hydroxybutyryl-CoA epimerase: CtCNB1_1297.
(S)-3-Hydroxyisobutyrate <=> (S)-Methylmalonate semialdehyde. (S)-3-Hydroxyisobutyrate + NAD+ <=> (S)-Methylmalonate semialdehyde + NADH + H+ (R05066, EC 1.1.1.31). Catalysed by 3-hydroxyisobutyrate dehydrogenase: CtCNB1_2789.
(S)-Methylmalonate semialdehyde => Methylmalonate. (S)-Methylmalonate semialdehyde + NAD+ + H2O <=> Methylmalonate + NADH + H+ (R03869, EC 1.2.1.3). Catalysed by aldehyde dehydrogenase (NAD+): CtCNB1_0198.
Methylmalonate => (R)-Methylmalonyl-CoA. Methylmalonate + CoA + ATP <=> (R)-Methylmalonyl-CoA + AMP + Diphosphate (R03383, EC 6.2.1.-). Catalysed by malonyl-CoA/methylmalonyl-CoA synthetase: CtCNB1_0743, CtCNB1_1807.
3-Methylcrotonyl-CoA <=> 3-Hydroxyisovaleryl-CoA. 3-Hydroxyisovaleryl-CoA <=> 3-Methylcrotonyl-CoA + H2O (R04137, EC 4.2.1.17). Catalysed by enoyl-CoA hydratase: CtCNB1_1329, CtCNB1_4056; 3-hydroxyacyl-CoA dehydrogenase / enoyl-CoA hydratase / 3-hydroxybutyryl-CoA epimerase: CtCNB1_1297.
Acetoacetate => Acetoacetyl-CoA. ATP + Acetoacetate + CoA <=> AMP + Diphosphate + Acetoacetyl-CoA (R01357, EC 6.2.1.16). Catalysed by acetoacetyl-CoA synthetase: CtCNB1_0087, CtCNB1_1217.
L-Valine <=> 3-Methyl-2-oxobutanoic acid. L-Valine + 2-Oxoglutarate <=> 3-Methyl-2-oxobutanoic acid + L-Glutamate (R01214, EC 2.6.1.42). Catalysed by branched-chain amino acid aminotransferase: CtCNB1_0117.
2-Methyl-3-oxopropanoate => Propanoyl-CoA. 2-Methyl-3-oxopropanoate + CoA + NAD+ <=> Propanoyl-CoA + CO2 + NADH + H+ (R00922, EC 1.2.1.27). Catalysed by malonate-semialdehyde dehydrogenase (acetylating) / methylmalonate-semialdehyde dehydrogenase: CtCNB1_2302, CtCNB1_2783.
L-Isoleucine <=> (S)-3-Methyl-2-oxopentanoic acid. L-Isoleucine + 2-Oxoglutarate <=> (S)-3-Methyl-2-oxopentanoic acid + L-Glutamate (R02199, EC 2.6.1.42). Catalysed by branched-chain amino acid aminotransferase: CtCNB1_0117.
L-3-Aminoisobutanoate <=> (S)-Methylmalonate semialdehyde. L-Alanine + (S)-Methylmalonate semialdehyde <=> Pyruvate + L-3-Aminoisobutanoate (R04187, EC 2.6.1.18). Catalysed by beta-alanine--pyruvate transaminase: CtCNB1_4706.
L-3-Aminoisobutanoate <=> (S)-Methylmalonate semialdehyde. L-3-Aminoisobutanoate + 2-Oxoglutarate <=> (S)-Methylmalonate semialdehyde + L-Glutamate (R04188, EC 2.6.1.22). Catalysed by 4-aminobutyrate aminotransferase / (S)-3-amino-2-methylpropionate transaminase / 5-aminovalerate transaminase: CtCNB1_0153.

[Other genes on the map]
CtCNB1_2185: 3-oxoacid CoA-transferase,
CtCNB1_2187: 3-oxoacid CoA-transferase,
